AGORA2 Clostridiales incertae sedis nov ERR1022334: Valine, leucine, and isoleucine metabolism
Organism: Clostridiales incertae sedis nov ERR1022334
19 reactions and 14 genes.

1. (R)-2,3-Dihydroxy-3-methylpentanoate:NADP+ oxidoreductase (23DHMPO), EC 1.1.1.86
   (R)-2,3-Dihydroxy-3-methylpentanoate + NADP+ <=> (R)-3-Hydroxy-3-methyl-2-oxopentanoate + H+ + NADPH  (cytosol)
   Genes: Clostridiales_incertae_sedis_nov_ERR1022334.RAST.CDS.353

2. dihydroxy-acid dehydratase (2,3-dihydroxy-3-methylbutanoate) (DHAD1), EC 4.2.1.9
   (R)-2,3-Dihydroxy-3-methylbutanoate => 3-methyl-2-oxobutanoate + H2O  (cytosol)
   Genes: Clostridiales_incertae_sedis_nov_ERR1022334.RAST.CDS.352

3. 3-methyl-2-oxobutanoate synthase (3MOBS), EC 2.3.3.13, 4.1.3.12
   3-Carboxy-3-hydroxy-4-methylpentanoate + CoA + H+ <=> 3-methyl-2-oxobutanoate + Acetyl-CoA + H2O  (cytosol)
   Genes: Clostridiales_incertae_sedis_nov_ERR1022334.RAST.CDS.85

4. Valine Transaminase (VALTA), EC 2.6.1.42, 2.6.1.6
   2-Oxoglutarate + L-valine <=> 3-methyl-2-oxobutanoate + L-glutamate  (cytosol)
   Genes: Clostridiales_incertae_sedis_nov_ERR1022334.RAST.CDS.691

5. Isoleucine Transaminase (ILETA), EC 2.6.1.42
   2-Oxoglutarate + L-isoleucine <=> 3-methyl-2-oxopentanoate + L-glutamate  (cytosol)
   Genes: Clostridiales_incertae_sedis_nov_ERR1022334.RAST.CDS.691

6. Leucine Transaminase (LEUTA), EC 2.6.1.42, 2.6.1.6, 2.6.1.67
   2-Oxoglutarate + L-leucine <=> 4-methyl-2-oxopentanoate + L-glutamate  (cytosol)
   Genes: Clostridiales_incertae_sedis_nov_ERR1022334.RAST.CDS.691

7. Dihydroxy-acid dehydratase (2,3-dihydroxy-3-methylpentanoate) (DHAD2), EC 4.2.1.9
   (R)-2,3-Dihydroxy-3-methylpentanoate => 3-methyl-2-oxopentanoate + H2O  (cytosol)
   Genes: Clostridiales_incertae_sedis_nov_ERR1022334.RAST.CDS.352

8. (2R,3S)-3-methylmalate:NAD+ oxidoreductase (IPMD2)
   D-erythro-3-Methylmalate + NAD+ => 2-Oxobutanoate + CO2 + NADH  (cytosol)
   Genes: Clostridiales_incertae_sedis_nov_ERR1022334.RAST.CDS.89

9. (S)-2-Aceto-2-hydroxybutanoate pyruvate-lyase (carboxylating) (ACHBPL), EC 2.2.1.6
   2-Oxobutanoate + Hydroxy ethyl Thiamin diphosphate <=> (S)-2-Aceto-2-hydroxybutanoate + Thiamine diphosphate  (cytosol)
   Genes: Clostridiales_incertae_sedis_nov_ERR1022334.RAST.CDS.355 and Clostridiales_incertae_sedis_nov_ERR1022334.RAST.CDS.354

10. pyruvatethiamin diphosphate acetaldehydetransferase (ACLS_a), EC 2.2.1.6
   H+ + Pyruvate + Thiamine diphosphate => CO2 + Hydroxy ethyl Thiamin diphosphate  (cytosol)
   Genes: (Clostridiales_incertae_sedis_nov_ERR1022334.RAST.CDS.355 and Clostridiales_incertae_sedis_nov_ERR1022334.RAST.CDS.354) or Clostridiales_incertae_sedis_nov_ERR1022334.RAST.CDS.2347

11. Lipoamide synthase (LPAMS), EC 1.2.4.1
   S-Acetyldihydrolipoamide + Thiamine diphosphate => Hydroxy ethyl Thiamin diphosphate + lipoamide  (cytosol)
   Genes: Clostridiales_incertae_sedis_nov_ERR1022334.RAST.CDS.2347

12. 3-isopropylmalate dehydrogenase (EC 1.1.1.85) (IPMDr)
   3-Carboxy-2-hydroxy-4-methylpentanoate + NAD+ <=> 3-Carboxy-4-methyl-2-oxopentanoate + H+ + NADH  (cytosol)
   Genes: Clostridiales_incertae_sedis_nov_ERR1022334.RAST.CDS.89

13. 3-isopropylmalate dehydratase (IPPMIa), EC 4.2.1.33
   3-Carboxy-2-hydroxy-4-methylpentanoate <=> 2-Isopropylmaleate + H2O  (cytosol)
   Genes: Clostridiales_incertae_sedis_nov_ERR1022334.RAST.CDS.88 or (Clostridiales_incertae_sedis_nov_ERR1022334.RAST.CDS.87 and Clostridiales_incertae_sedis_nov_ERR1022334.RAST.CDS.88) or Clostridiales_incertae_sedis_nov_ERR1022334.RAST.CDS.87

14. 2-isopropylmalate hydratase (IPPMIb), EC 4.2.1.33
   2-Isopropylmaleate + H2O <=> 3-Carboxy-3-hydroxy-4-methylpentanoate  (cytosol)
   Genes: Clostridiales_incertae_sedis_nov_ERR1022334.RAST.CDS.88 or (Clostridiales_incertae_sedis_nov_ERR1022334.RAST.CDS.87 and Clostridiales_incertae_sedis_nov_ERR1022334.RAST.CDS.88) or Clostridiales_incertae_sedis_nov_ERR1022334.RAST.CDS.87

15. ketol-acid reductoisomerase (2,3-dihydroxy-3-methylbutanoate) (KARA1), EC 1.1.1.86
   (R)-2,3-Dihydroxy-3-methylbutanoate + NADP+ <=> (S)-2-Acetolactate + H+ + NADPH  (cytosol)
   Genes: Clostridiales_incertae_sedis_nov_ERR1022334.RAST.CDS.353

16. ketol-acid reductoisomerase (2,3-dihydroxy-3-methylbutanoate) (KARA3), EC 1.1.1.86
   (R)-2,3-Dihydroxy-3-methylbutanoate + NADP+ <=> 2-Oxo-3-hydroxyisovalerate + H+ + NADPH  (cytosol)
   Genes: Clostridiales_incertae_sedis_nov_ERR1022334.RAST.CDS.353

17. 2-Methylacetyl-CoA thiolase (MACCOAT), EC 2.3.1.16
   2-methylacetoacetyl-CoA(4-) + CoA => Acetyl-CoA + Propanoyl-CoA  (cytosol)
   Genes: Clostridiales_incertae_sedis_nov_ERR1022334.RAST.CDS.708 or Clostridiales_incertae_sedis_nov_ERR1022334.RAST.CDS.1708

18. Methylmalonyl Coenzyme A Decarboxylase (MMCD), EC 4.1.1.9
   H+ + (S)-methylmalonyl-CoA(5-) => CO2 + Propanoyl-CoA  (cytosol)
   Genes: Clostridiales_incertae_sedis_nov_ERR1022334.RAST.CDS.540

19. 3-oxoacid CoA-transferase (Succinyl-CoA: acetoacetate) (OCOAT1r), EC 2.8.3.5
   Acetoacetate + Succinyl-CoA <=> Acetoacetyl-CoA + Succinate  (cytosol)
   Genes: Clostridiales_incertae_sedis_nov_ERR1022334.RAST.CDS.1707

Genes: Clostridiales_incertae_sedis_nov_ERR1022334.RAST.CDS.353, Clostridiales_incertae_sedis_nov_ERR1022334.RAST.CDS.85, Clostridiales_incertae_sedis_nov_ERR1022334.RAST.CDS.355, Clostridiales_incertae_sedis_nov_ERR1022334.RAST.CDS.354, Clostridiales_incertae_sedis_nov_ERR1022334.RAST.CDS.2347, Clostridiales_incertae_sedis_nov_ERR1022334.RAST.CDS.352, Clostridiales_incertae_sedis_nov_ERR1022334.RAST.CDS.691, Clostridiales_incertae_sedis_nov_ERR1022334.RAST.CDS.89, Clostridiales_incertae_sedis_nov_ERR1022334.RAST.CDS.88, Clostridiales_incertae_sedis_nov_ERR1022334.RAST.CDS.87, Clostridiales_incertae_sedis_nov_ERR1022334.RAST.CDS.708, Clostridiales_incertae_sedis_nov_ERR1022334.RAST.CDS.1708, Clostridiales_incertae_sedis_nov_ERR1022334.RAST.CDS.540, Clostridiales_incertae_sedis_nov_ERR1022334.RAST.CDS.1707